Transport, extracellular in Cellulophaga lytica DSM 7489
Subsystem of EMBL GEMs Cellulophaga lytica DSM 7489, a genome-scale metabolic model of Cellulophaga lytica DSM 7489. It holds 31 reactions and 15 genes.
The model file names no subsystems; reactions are grouped by the subsystem or pathway that their identifiers have in BiGG, VMH, KEGG or MetaCyc, so a group may be only a fragment of its pathway.

reaction | equation | compartment | EC | gene rule | PMID
ACALDt: Acetaldehyde reversible transport | Acetaldehyde [extracellular space] <=> Acetaldehyde [cytosol] | several | - | none (spontaneous) | -
ALAt4: Alanine-Sodium symporter | L-Alanine [extracellular space] + Sodium [extracellular space] => L-Alanine [cytosol] + Sodium [cytosol] | several | - | CELLY_RS02720 | -
ARAB_Dt: D arabinose reversible transport | D Arabinose [extracellular space] <=> D Arabinose [cytosol] | several | - | - | -
BUTt2r: Butyrate transport via proton symport, reversible | Butyrate (n-C4:0) [extracellular space] + H+ [extracellular space] <=> Butyrate (n-C4:0) [cytosol] + H+ [cytosol] | several | - | - | -
BZt: Benzoate transport (diffusion) | Benzoate [extracellular space] <=> Benzoate [cytosol] | several | - | none (spontaneous) | -
CO2t: CO2 transporter via diffusion | CO2 [extracellular space] <=> CO2 [cytosol] | several | - | none (spontaneous) | -
DADNt2: Deoxyadenosine transport in via proton symport | Deoxyadenosine [extracellular space] + H+ [extracellular space] => Deoxyadenosine [cytosol] + H+ [cytosol] | several | - | CELLY_RS09810 | -
DCYTt2: Deoxycytidine transport in via proton symport | Deoxycytidine [extracellular space] + H+ [extracellular space] => Deoxycytidine [cytosol] + H+ [cytosol] | several | - | CELLY_RS09810 | -
DURIt2: Deoxyuridine transport in via proton symport | Deoxyuridine [extracellular space] + H+ [extracellular space] => Deoxyuridine [cytosol] + H+ [cytosol] | several | - | CELLY_RS09810 | -
ETHAt: Ethanolamine transport via diffusion  extracellular | Ethanolamine [extracellular space] <=> Ethanolamine [cytosol] | several | - | - | -
FUCt: L-fucose transport via proton symport | L-Fucose [extracellular space] + H+ [extracellular space] <=> L-Fucose [cytosol] + H+ [cytosol] | several | - | fucP | -
GLYALDt: Glyceraldehyde facilitated diffusion | D-Glyceraldehyde [extracellular space] <=> D-Glyceraldehyde [cytosol] | several | - | CELLY_RS03990 | -
GLYCLTt2r: Glycolate transport via proton symport, reversible | Glycolate [extracellular space] + H+ [extracellular space] <=> Glycolate [cytosol] + H+ [cytosol] | several | - | - | -
GLYCt: Glycerol transport via channel | Glycerol [cytosol] <=> Glycerol [extracellular space] | several | - | CELLY_RS03990 | -
GTHRDt2: Glutathione transport | Reduced glutathione [extracellular space] => Reduced glutathione [cytosol] | several | - | - | -
GUAt: Guanine transport | Guanine [extracellular space] <=> Guanine [cytosol] | several | - | - | -
H2Ot: H2O transport via diffusion | H2O [extracellular space] <=> H2O [cytosol] | several | - | aqpZ (can also be spontaneous) | -
H2St | Hydrogen sulfide [extracellular space] <=> Hydrogen sulfide [cytosol] | several | - | none (spontaneous) | -
IDONt2r: L-idonate transport via proton symport, reversible | H+ [extracellular space] + L-Idonate [extracellular space] <=> H+ [cytosol] + L-Idonate [cytosol] | several | 3.6.3 | CELLY_RS09075 | -
Kt2r: Potassium reversible transport  via proton symport | H+ [extracellular space] + Potassium [extracellular space] => H+ [cytosol] + Potassium [cytosol] | several | - | CELLY_RS03240 or CELLY_RS15400 | -
LCTSt: Lactose transport via proton symport | H+ [extracellular space] + Lactose [extracellular space] <=> H+ [cytosol] + Lactose [cytosol] | several | - | - | -
NAt3_1: Sodium proton antiporter  HNA is 11 | Sodium [cytosol] + H+ [extracellular space] => H+ [cytosol] + Sodium [extracellular space] | several | - | CELLY_RS14355 or CELLY_RS15200 | -
NH4t: Ammonia reversible transport | Ammonium [extracellular space] <=> Ammonium [cytosol] | several | - | WP_034646364.1 (can also be spontaneous) | -
NOt: NO transport (diffusion) | Nitric oxide [extracellular space] <=> Nitric oxide [cytosol] | several | - | - | -
O2t: O2 transport  diffusion | O2 [extracellular space] <=> O2 [cytosol] | several | - | none (spontaneous) | -
PIt2r: Phosphate reversible transport via symport | H+ [extracellular space] + Phosphate [extracellular space] <=> H+ [cytosol] + Phosphate [cytosol] | several | - | CELLY_RS03440 | -
PROt2r: L proline reversible transport via proton symport | H+ [extracellular space] + L-Proline [extracellular space] <=> H+ [cytosol] + L-Proline [cytosol] | several | - | CELLY_RS03540 or CELLY_RS06405 | -
PROt4: Na+/Proline-L symporter | Sodium [extracellular space] + L-Proline [extracellular space] => Sodium [cytosol] + L-Proline [cytosol] | several | - | CELLY_RS03540 or CELLY_RS03780 | -
UREAt: Urea transport via facilitate diffusion | Urea [extracellular space] <=> Urea [cytosol] | several | - | CELLY_RS03990 | -
URIt2: Uridine transport in via proton symport | H+ [extracellular space] + Uridine [extracellular space] => H+ [cytosol] + Uridine [cytosol] | several | - | CELLY_RS09810 | -
XTSNt2: Xanthosine transport in via proton symport | H+ [extracellular space] + Xanthosine [extracellular space] <=> H+ [cytosol] + Xanthosine [cytosol] | several | - | - | -

Genes: CELLY_RS02720, CELLY_RS09810, fucP, CELLY_RS03990, aqpZ, CELLY_RS09075, CELLY_RS03240, CELLY_RS15400, CELLY_RS14355, CELLY_RS15200, WP_034646364.1, CELLY_RS03440, CELLY_RS03540, CELLY_RS06405, CELLY_RS03780